Pathway: Fluid shear stress and atherosclerosis - Prionailurus viverrinus (fishing cat)
KEGG pathway pviv05418
Organism: Prionailurus viverrinus (fishing cat) (Eukaryotes > Animals > Mammals > Carnivora)
The steps and any description are KEGG's general ones. This genome's genes are matched to them by orthology.
Class: Human Diseases > Cardiovascular disease

[Interactions and regulation (reference wiring, genes placed by orthology)]
* Tetrahydrobiopterin is linked to NOS3 (relation type not given).
* NOS3 activates Nitric oxide.
* Heparan sulfate/Chondroitin sulfate/Hyaluronate binds GPC1 group (GPC1, SDC1, SDC2, SDC4).
* GPC1 group indirectly activates the complex of NOS3 + CAV1/CAV2/CAV3 + CALM3 group (CALM3, CALM2, CALM1, CALML4, CALML6, 125170921 [CALM], 125171182 [CALM]) + HSP90AB1/HSP90AA1/HSP90B1.
* Calcium cation indirectly activates NOS3.
* KEAP1 dissociates from NFE2L2.
* NFE2L2 induces expression of HMOX1, GSTO1 group (GSTO1, MGST3, MGST2, GSTA4, MGST1, GSTP1, 125147949 [GST], 125149355 [GST], 125149458 [GST], 125149459 [GST], 125149489 [GST], 125149490 [GST], 125165186 [GST], 125165188 [GST], 125165190 [GST], 125171529 [GST], 125172995 [GST]), NQO1, SQSTM1, TXN group (TXN, TXN2, 125164055 [TXN], 125168998 [TXN]), NOS3, NPPC, ASS1, THBD and PLAT.
* PECAM1 indirectly activates PIK3CD group (PIK3CD, PIK3CB, PIK3CA, PIK3R2, PIK3R1, PIK3R3).
* PIK3CD group indirectly activates AKT2/AKT3/AKT1 and ITGA2B/ITGAV/ITGB3.
* AKT2/AKT3/AKT1 activates NOS3 by phosphorylation.
* ITGA2B/ITGAV/ITGB3 activates SRC.
* SRC activates PTK2 by phosphorylation.
* PTK2 indirectly activates AKT2/AKT3/AKT1.
* PTK2 activates ARHGEF2.
* ARHGEF2 activates RHOA.
* RHOA activates ACTG1/ACTB.
* The complex of CDH5 + KDR + CTNNB1 indirectly activates PRKAA1/PRKAA2 and PIK3CD group.
* MAP2K5 activates MAPK7 by phosphorylation.
* MAPK7 activates NFE2L2 by phosphorylation.
* MEF2A/MEF2C induces expression of KLF2.
* KLF2 induces expression of HMOX1, GSTO1 group, NQO1, SQSTM1, TXN group, NOS3, NPPC, ASS1, THBD and PLAT.
* KLF2 binds NFKB1/RELA.
* NFKB1/RELA induces expression of MMP2/MMP9, 125150348 [CTSL] group (125150348 [CTSL], 125150379 [CTSL], 125150381 [CTSL], 125150423 [CTSL], 125150425 [CTSL], 125150451 [CTSL], 125150860 [CTSL], 125150861 [CTSL], 125150957 [CTSL]), 125151584 [CCL2], VCAM1, ICAM1, SELE, TNF, IL1A/IL1B, IFNG, PDGFA/PDGFB, EDN1 and VEGFA.
* NFE2L2 indirectly activates DUSP1.
* DUSP1 inhibits MAPK8/MAPK10/MAPK9 and MAPK14 group (MAPK14, MAPK13, MAPK12, MAPK11) by phosphorylation.
* MAPK14 group activates FOS/JUN by phosphorylation.
* FOS/JUN induces expression of MMP2/MMP9, 125150348 [CTSL] group, 125151584 [CCL2], VCAM1, ICAM1, SELE, TNF, IL1A/IL1B, IFNG, PDGFA/PDGFB, EDN1 and VEGFA.
* MAPK8/MAPK10/MAPK9 activates FOS/JUN by phosphorylation.
* The complex of CDH5 + PECAM1 + KDR indirectly activates ITGAV/ITGB3.
* ITGAV/ITGB3 indirectly activates NFKB1/RELA.
* TNFRSF1A indirectly activates MAP3K7 and MAP3K5.
* MAP3K7 activates IKBKG/CHUK/IKBKB by phosphorylation.
* IKBKG/CHUK/IKBKB indirectly activates NFKB1/RELA.
* MAP3K5 activates MAP2K4/MAP2K7 and MAP2K4/MAP2K6 by phosphorylation.
* MAP2K4/MAP2K6 activates MAPK14 group by phosphorylation.
* MAP2K4/MAP2K7 activates MAPK8/MAPK10/MAPK9 by phosphorylation.
* IL1R1/IL1R2 indirectly activates MAP3K7 and MAP3K5.
* BMP4 activates BMPR2 group (BMPR2, ACVR2A, ACVR2B, ACVR1, BMPR1A, BMPR1B).
* BMPR2 group indirectly activates the complex of NOX1 + 125158835 [CYBA] + NCF1 + NCF2 + RAC1/RAC2/RAC3.
* The complex of NOX1 + 125158835 [CYBA] + NCF1 + NCF2 + RAC1/RAC2/RAC3 indirectly activates Superoxide.
* Peroxynitrite indirectly activates PRKCZ.
* PRKCZ inhibits MAPK7 by phosphorylation.
* PRKCZ binds PIAS4.
* The complex of PIAS4 + PRKCZ activates TP53.
* TP53 indirectly inhibits BCL2.

[Genes]
* NQO1 (125153322): NAD(P)H dehydrogenase [quinone] 1 [K00355; EC 1.6.5.2]
* HMOX1 (125171138): heme oxygenase 1 [K00510; EC 1.14.14.18]
* 125147949: glutathione S-transferase omega-2 isoform X1 [K00799; EC 2.5.1.18]
* GSTO1 (125147951): glutathione S-transferase omega-1 isoform X1 [K00799; EC 2.5.1.18]
* 125149355: LOW QUALITY PROTEIN: glutathione S-transferase theta-2B-like [K00799; EC 2.5.1.18]
* 125149458: glutathione S-transferase theta-3-like [K00799; EC 2.5.1.18]
* 125149459: glutathione S-transferase theta-1 [K00799; EC 2.5.1.18]
* 125149489: glutathione S-transferase theta-1-like [K00799; EC 2.5.1.18]
* 125149490: glutathione S-transferase theta-4-like [K00799; EC 2.5.1.18]
* MGST3 (125155858): microsomal glutathione S-transferase 3 [K00799; EC 2.5.1.18]
* MGST2 (125164955): microsomal glutathione S-transferase 2 [K00799; EC 2.5.1.18]
* 125165186: glutathione S-transferase alpha-4-like isoform X1 [K00799; EC 2.5.1.18]
* 125165188: glutathione S-transferase A2 [K00799; EC 2.5.1.18]
* GSTA4 (125165189): glutathione S-transferase A4 [K00799; EC 2.5.1.18]
* 125165190: glutathione S-transferase-like [K00799; EC 2.5.1.18]
* MGST1 (125170337): microsomal glutathione S-transferase 1 [K00799; EC 2.5.1.18]
* 125171529: glutathione S-transferase Mu 3 [K00799; EC 2.5.1.18]
* 125172995: glutathione S-transferase Mu 4-like isoform X1 [K00799; EC 2.5.1.18]
* PIK3CD (125172980): phosphatidylinositol 4,5-bisphosphate 3-kinase catalytic subunit delta isoform isoform X1 [K00922; EC 2.7.1.153]
* PIK3CB (125174838): phosphatidylinositol 4,5-bisphosphate 3-kinase catalytic subunit beta isoform [K00922; EC 2.7.1.153]
* PIK3CA (125175184): phosphatidylinositol 4,5-bisphosphate 3-kinase catalytic subunit alpha isoform [K00922; EC 2.7.1.153]
* PLAT (125164546): tissue plasminogen activator [K01343; EC 3.4.21.68]
* 125150348: procathepsin L-like [K01365; EC 3.4.22.15]
* 125150379: procathepsin L-like isoform X1 [K01365; EC 3.4.22.15]
* 125150381: procathepsin L-like isoform X1 [K01365; EC 3.4.22.15]
* 125150423: procathepsin L-like isoform X1 [K01365; EC 3.4.22.15]
* 125150425: procathepsin L isoform X1 [K01365; EC 3.4.22.15]
* 125150451: LOW QUALITY PROTEIN: procathepsin L-like [K01365; EC 3.4.22.15]
* 125150860: procathepsin L-like isoform X1 [K01365; EC 3.4.22.15]
* 125150861: procathepsin L-like [K01365; EC 3.4.22.15]
* 125150957: procathepsin L [K01365; EC 3.4.22.15]
* MMP2 (125153390): 72 kDa type IV collagenase [K01398; EC 3.4.24.24]
* MMP9 (125163039): matrix metalloproteinase-9 [K01403; EC 3.4.24.35]
* ASS1 (125150839): LOW QUALITY PROTEIN: argininosuccinate synthase [K01940; EC 6.3.4.5]
* CTNNB1 (125174795): catenin beta-1 [K02105]
* BCL2 (125149087): apoptosis regulator Bcl-2 isoform X1 [K02161]
* CALM3 (125153015): calmodulin-3 [K02183]
* CALM2 (125162422): calmodulin-2 [K02183]
* CALM1 (125168195): calmodulin-1 [K02183]
* CALML4 (125168883): LOW QUALITY PROTEIN: calmodulin-like protein 4 [K02183]
* 125170921: calmodulin-like [K02183]
* 125171182: calmodulin-like protein 3 [K02183]
* CALML6 (125174053): LOW QUALITY PROTEIN: calmodulin-like protein 6 [K02183]
* NFKB1 (125163593): nuclear factor NF-kappa-B p105 subunit isoform X1 [K02580]
* PIK3R2 (125150373): phosphatidylinositol 3-kinase regulatory subunit beta [K02649]
* PIK3R1 (125161995): phosphatidylinositol 3-kinase regulatory subunit alpha isoform X1 [K02649]
* PIK3R3 (125172124): phosphatidylinositol 3-kinase regulatory subunit gamma isoform X1 [K02649]
* TNF (125165327): tumor necrosis factor [K03156]
* TNFRSF1A (125170769): tumor necrosis factor receptor superfamily member 1A [K03158]
* TXN (125150570): thioredoxin [K03671]
* 125164055: thioredoxin [K03671]
* 125168998: thioredoxin-like isoform X1 [K03671]
* TXN2 (125170011): thioredoxin, mitochondrial [K03671]
* THBD (125162865): thrombomodulin [K03907]
* HSP90AB1 (125166184): heat shock protein HSP 90-beta [K04079]
* HSP90AA1 (125168713): heat shock protein HSP 90-alpha [K04079]
* PDGFA (125154510): platelet-derived growth factor subunit A isoform X1 [K04359]
* FOS (125168871): protein c-Fos [K04379]
* IL1A (125162334): interleukin-1 alpha [K04383]
* IL1R1 (125162886): interleukin-1 receptor type 1 isoform X1 [K04386]
* IL1R2 (125161499): interleukin-1 receptor type 2 isoform X1 [K04387]
* RAC1 (125154068): ras-related C3 botulinum toxin substrate 1 isoform X1 [K04392]
* MAP3K5 (125165204): mitogen-activated protein kinase kinase kinase 5 isoform X1 [K04426; EC 2.7.11.25]
* MAP3K7 (125165644): mitogen-activated protein kinase kinase kinase 7 isoform X1 [K04427; EC 2.7.11.25]
* MAP2K4 (125151583): dual specificity mitogen-activated protein kinase kinase 4 isoform X1 [K04430; EC 2.7.12.2]
* MAP2K7 (125160526): dual specificity mitogen-activated protein kinase kinase 7 isoform X1 [K04431; EC 2.7.12.2]
* MAP2K6 (125151813): dual specificity mitogen-activated protein kinase kinase 6 isoform X1 [K04433; EC 2.7.12.2]
* MAPK8 (125148372): mitogen-activated protein kinase 8 isoform X1 [K04440; EC 2.7.11.24]
* MAPK10 (125164491): mitogen-activated protein kinase 10 isoform X1 [K04440; EC 2.7.11.24]
* MAPK9 (125167460): mitogen-activated protein kinase 9 isoform X1 [K04440; EC 2.7.11.24]
* MAPK14 (125165418): mitogen-activated protein kinase 14 isoform X1 [K04441; EC 2.7.11.24]
* MAPK13 (125166301): mitogen-activated protein kinase 13 isoform X1 [K04441; EC 2.7.11.24]
* MAPK12 (125170093): mitogen-activated protein kinase 12 [K04441; EC 2.7.11.24]
* MAPK11 (125170095): mitogen-activated protein kinase 11 [K04441; EC 2.7.11.24]
* JUN (125173215): transcription factor Jun [K04448]
* TP53 (125151405): cellular tumor antigen p53 [K04451]
* MEF2C (125169059): myocyte-specific enhancer factor 2C isoform X1 [K04454]
* AKT2 (125152911): RAC-beta serine/threonine-protein kinase isoform X1 [K04456; EC 2.7.11.1]
* AKT3 (125155304): RAC-gamma serine/threonine-protein kinase isoform X1 [K04456; EC 2.7.11.1]
* AKT1 (125167750): RAC-alpha serine/threonine-protein kinase [K04456; EC 2.7.11.1]
* MAP2K5 (125168331): dual specificity mitogen-activated protein kinase kinase 5 isoform X1 [K04463; EC 2.7.12.2]
* MAPK7 (125151410): mitogen-activated protein kinase 7 [K04464; EC 2.7.11.24]
* CHUK (125147812): inhibitor of nuclear factor kappa-B kinase subunit alpha isoform X1 [K04467; EC 2.7.11.10]
* RHOA (125151867): transforming protein RhoA [K04513]
* IL1B (125162335): interleukin-1 beta [K04519]
* BMP4 (125168872): bone morphogenetic protein 4 isoform X1 [K04662]
* ACVR2A (125172951): activin receptor type-2A isoform X1 [K04670; EC 2.7.11.30]
* BMPR2 (125172537): bone morphogenetic protein receptor type-2 [K04671; EC 2.7.11.30]
* BMPR1A (125147429): bone morphogenetic protein receptor type-1A [K04673; EC 2.7.11.30]
* ACVR1 (125173449): activin receptor type-1 [K04675; EC 2.7.11.30]
* IFNG (125170497): interferon gamma [K04687]
* RELA (125176511): transcription factor p65 [K04735]
* TRPV4 (125149588): transient receptor potential cation channel subfamily V member 4 [K04973]
* KDR (125164023): vascular endothelial growth factor receptor 2 isoform X1 [K05098; EC 2.7.10.1]
* VEGFA (125165878): vascular endothelial growth factor A [K05448]
* NFE2L2 (125172207): nuclear factor erythroid 2-related factor 2 isoform X1 [K05638]
* ACTG1 (125151565): actin, cytoplasmic 2 [K05692]
* ACTB (125154076): actin, cytoplasmic 1 [K05692]
* SRC (125162234): proto-oncogene tyrosine-protein kinase Src [K05704; EC 2.7.10.2]
* PTK2 (125156382): focal adhesion kinase 1 isoform X1 [K05725; EC 2.7.10.2]
* SDC1 (125161994): syndecan-1 [K06257]
* CAV1 (125160281): caveolin-1 [K06278]
* PECAM1 (125151195): platelet endothelial cell adhesion molecule isoform X1 [K06471]
* ITGA2B (125158705): integrin alpha-IIb isoform X1 [K06476]
* ITGAV (125172290): integrin alpha-V isoform X1 [K06487]
* ICAM1 (125150189): intercellular adhesion molecule 1 isoform X1 [K06490]
* ITGB3 (125152049): integrin beta-3 [K06493]
* SELE (125155381): E-selectin [K06494]
* VCAM1 (125172711): vascular cell adhesion protein 1 isoform X1 [K06527]
* CDH5 (125152833): cadherin-5 [K06533]
* PRKAA1 (125146632): 5'-AMP-activated protein kinase catalytic subunit alpha-1 isoform X1 [K07198; EC 2.7.11.31]
* PRKAA2 (125172525): 5'-AMP-activated protein kinase catalytic subunit alpha-2 isoform X1 [K07198; EC 2.7.11.31]
* IKBKB (125163712): inhibitor of nuclear factor kappa-B kinase subunit beta isoform X1 [K07209; EC 2.7.11.10]
* IKBKG (125159286): NF-kappa-B essential modulator isoform X1 [K07210]
* RAC2 (125170706): ras-related C3 botulinum toxin substrate 2 isoform X1 [K07860]
* RAC3 (125151943): ras-related C3 botulinum toxin substrate 3 isoform X1 [K07861]
* NOX1 (125157479): NADPH oxidase 1 [K08008]
* 125158835: cytochrome b-245, alpha polypeptide [K08009]
* NCF2 (125155032): neutrophil cytosolic factor 2 [K08010]
* NCF1 (125154630): neutrophil cytosolic factor 1 [K08011]
* GPC1 (125158919): glypican 1 [K08107]
* MEF2A (125167529): myocyte-specific enhancer factor 2A isoform X1 [K09260]
* HSP90B1 (125170771): endoplasmin [K09487]
* KEAP1 (125152386): kelch-like ECH-associated protein 1 [K10456]
* NPPC (125173379): natriuretic peptide C [K12336]
* ARHGEF2 (125155109): Rho guanine nucleotide exchange factor 2 [K12791]
* CAV2 (125160280): caveolin-2 isoform X1 [K12958]
* CAV3 (125160428): caveolin-3 [K12959]
* NOS3 (125154173): nitric oxide synthase, endothelial isoform X1 [K13242; EC 1.14.13.39]
* BMPR1B (125164655): bone morphogenetic protein receptor type-1B [K13578; EC 2.7.11.30]
* ACVR2B (125174809): activin receptor type-2B isoform X1 [K13596; EC 2.7.11.30]
* SQSTM1 (125169829): sequestosome-1 isoform X1 [K14381]
* 125151584: C-C motif chemokine 2 [K14624]
* PIAS4 (125160596): E3 SUMO-protein ligase PIAS4 isoform X1 [K16065; EC 2.3.2.27]
* SDC2 (125156315): syndecan-2 [K16336]
* SDC4 (125162057): syndecan 4 [K16338]
* EDN1 (125165176): endothelin-1 [K16366]
* PDGFB (125170976): platelet-derived growth factor subunit B isoform X1 [K17386]
* KLF2 (125161218): Krueppel-like factor 2 [K17845]
* PRKCZ (125172978): protein kinase C zeta type [K18952; EC 2.7.11.13]
* DUSP1 (125175007): dual specificity protein phosphatase 1 [K21278; EC 3.1.3.16, 3.1.3.48]
* GSTP1 (125147216): glutathione S-transferase P [K23790; EC 2.5.1.18]
